Clusters of the STRING functional association network
Organism: Eucalyptus grandis
Each line gives the genes, then the name.

A0A058ZW41, EUGRSUZ_K01353, EUGRSUZ_K01327, EUGRSUZ_K02788, EUGRSUZ_K03547, EUGRSUZ_J01069, EUGRSUZ_I02743, EUGRSUZ_H02967, EUGRSUZ_G01561, EUGRSUZ_G02652, EUGRSUZ_F03084, EUGRSUZ_F04091, EUGRSUZ_E01500, EUGRSUZ_D01519, EUGRSUZ_B00333, EUGRSUZ_B01423, EUGRSUZ_B01422, EUGRSUZ_B03852 -> Mostly uncharacterized, incl. Nonaspanin (TM9SF), and Pentatricopeptide repeat-containing protein BIR6-like
EUGRSUZ_K01353, EUGRSUZ_K01327, EUGRSUZ_K02788, EUGRSUZ_J01069, EUGRSUZ_I02743, EUGRSUZ_H02967, EUGRSUZ_G02652, EUGRSUZ_F03084, EUGRSUZ_F04091, EUGRSUZ_E01500, EUGRSUZ_D01519, EUGRSUZ_B00333 -> Mostly uncharacterized, incl. Pentatricopeptide repeat-containing protein BIR6-like, and DNA repair RAD52-like protein
EUGRSUZ_K01353, EUGRSUZ_J01069, EUGRSUZ_F03084, EUGRSUZ_F04091, EUGRSUZ_B00333 -> Mixed, incl. DNA repair RAD52-like protein, and PORR family
EUGRSUZ_K03547, EUGRSUZ_G01561, EUGRSUZ_B01423, EUGRSUZ_B01422, EUGRSUZ_B03852 -> Pepsin-like domain, plant, and CND41-like
EUGRSUZ_L01367, EUGRSUZ_K00937, EUGRSUZ_J00784, EUGRSUZ_J01723, EUGRSUZ_H00915, A0A059B758, EUGRSUZ_G01976, EUGRSUZ_G02286, EUGRSUZ_C03558, EUGRSUZ_B00331 -> Chloroplast RNA modification, and PPR repeat
EUGRSUZ_J01723, EUGRSUZ_H00915, A0A059B758, EUGRSUZ_G02286, EUGRSUZ_B00331 -> PPR repeat, and E motif
EUGRSUZ_J00047, EUGRSUZ_J01294, EUGRSUZ_J01306, EUGRSUZ_J01312, EUGRSUZ_J01321, EUGRSUZ_J01335, EUGRSUZ_J01252, EUGRSUZ_J03056, EUGRSUZ_I01754, EUGRSUZ_I01602, EUGRSUZ_I02611, EUGRSUZ_H00392, EUGRSUZ_H03713, EUGRSUZ_G00470, EUGRSUZ_G01890, EUGRSUZ_G01896, EUGRSUZ_G02795, EUGRSUZ_E00397, EUGRSUZ_E03114, EUGRSUZ_E03310, EUGRSUZ_C00245, EUGRSUZ_C00555, EUGRSUZ_B00539, EUGRSUZ_B00952, EUGRSUZ_A00798 -> Mixed, incl. Carbohydrate mediated signaling, and Mitochondrion distribution
EUGRSUZ_J00047, EUGRSUZ_J01294, EUGRSUZ_J01306, EUGRSUZ_J01312, EUGRSUZ_J01321, EUGRSUZ_J01335, EUGRSUZ_J03056, EUGRSUZ_I01754, EUGRSUZ_H00392, EUGRSUZ_H03713, EUGRSUZ_G00470, EUGRSUZ_G01890, EUGRSUZ_G01896, EUGRSUZ_G02795, EUGRSUZ_E00397, EUGRSUZ_E03114, EUGRSUZ_E03310, EUGRSUZ_C00245, EUGRSUZ_B00539, EUGRSUZ_A00798 -> Mixed, incl. Carbohydrate mediated signaling, and Aminotransferase class IV
EUGRSUZ_J00047, EUGRSUZ_J01294, EUGRSUZ_J01306, EUGRSUZ_J01312, EUGRSUZ_J01321, EUGRSUZ_J01335, EUGRSUZ_H00392, EUGRSUZ_E03114, EUGRSUZ_E03310, EUGRSUZ_C00245, EUGRSUZ_A00798 -> Carbohydrate mediated signaling, and E+ motif
EUGRSUZ_J00047, EUGRSUZ_J01312, EUGRSUZ_J01335, EUGRSUZ_H00392, EUGRSUZ_E03310 -> Carbohydrate mediated signaling, and E motif
EUGRSUZ_G00470, EUGRSUZ_G01890, EUGRSUZ_G01896, EUGRSUZ_G02795, EUGRSUZ_E00397, EUGRSUZ_B00539 -> Mixed, incl. Aminotransferase class IV, and Pentacotripeptide-repeat region of PRORP
EUGRSUZ_J01252, EUGRSUZ_I01602, EUGRSUZ_I02611, EUGRSUZ_C00555, EUGRSUZ_B00952 -> Mixed, incl. Mitochondrion distribution, and CLU domain
EUGRSUZ_K03330, EUGRSUZ_J01137, EUGRSUZ_I01649, A0A059AY30, EUGRSUZ_H01638, EUGRSUZ_C02297, EUGRSUZ_A02865 -> Mixed, incl. Peptidase M48, and Bax inhibitor 1-related
EUGRSUZ_J02033, EUGRSUZ_J03119, EUGRSUZ_H00882, EUGRSUZ_F02741, EUGRSUZ_D02099, A0A059CJ77, EUGRSUZ_C00807, EUGRSUZ_C00814 -> Mixed, incl. Preprophase band, and Pentacotripeptide-repeat region of PRORP
EUGRSUZ_J02493, EUGRSUZ_J02956, EUGRSUZ_I01339, EUGRSUZ_H01319, EUGRSUZ_H04959, EUGRSUZ_F02011, EUGRSUZ_F02657, EUGRSUZ_D01185, EUGRSUZ_B03630, EUGRSUZ_B03685, EUGRSUZ_A00743, EUGRSUZ_A00738, EUGRSUZ_A02839 -> Mostly uncharacterized, incl. 25S rRNA (uridine-N(3))-methyltransferase BMT5-like, and Pentacotripeptide-repeat region of PRORP
EUGRSUZ_J02493, EUGRSUZ_H04959, EUGRSUZ_F02011, EUGRSUZ_F02657, EUGRSUZ_D01185, EUGRSUZ_B03685, EUGRSUZ_A00738, EUGRSUZ_A02839 -> Mixed, incl. 25S rRNA (uridine-N(3))-methyltransferase BMT5-like, and Pentacotripeptide-repeat region of PRORP
EUGRSUZ_J02956, EUGRSUZ_I01339, EUGRSUZ_H01319, EUGRSUZ_B03630, EUGRSUZ_A00743 -> PPR repeat family
EUGRSUZ_L00640, EUGRSUZ_I00605, EUGRSUZ_H04487, EUGRSUZ_H04489, EUGRSUZ_G02238, EUGRSUZ_G02249, EUGRSUZ_F02666, EUGRSUZ_F02938, EUGRSUZ_B03961, EUGRSUZ_A00644 -> Mixed, incl. Nicotinamide-nucleotide adenylyltransferase activity, and DYW family of nucleic acid deaminases
EUGRSUZ_L00640, EUGRSUZ_H04487, EUGRSUZ_H04489, EUGRSUZ_G02238, EUGRSUZ_F02938 -> Mixed, incl. Nicotinamide-nucleotide adenylyltransferase activity, and E+ motif
EUGRSUZ_I00605, EUGRSUZ_G02249, EUGRSUZ_F02666, EUGRSUZ_B03961, EUGRSUZ_A00644 -> Mitochondrial mRNA modification, and PPR repeat
EUGRSUZ_J02516, EUGRSUZ_I02337, EUGRSUZ_H00611, EUGRSUZ_H03306, EUGRSUZ_H04538, EUGRSUZ_G01798, EUGRSUZ_G01964, EUGRSUZ_G01940, EUGRSUZ_G02500, EUGRSUZ_G03185, EUGRSUZ_F04214, EUGRSUZ_E03613, EUGRSUZ_B00593, EUGRSUZ_B01597, EUGRSUZ_A00379, EUGRSUZ_A02655 -> Mixed, incl. Cytidine to uridine editing, and Respiratory supercomplex factor 2, mitochondrial
EUGRSUZ_J02516, EUGRSUZ_H00611, EUGRSUZ_H03306, EUGRSUZ_G01798, EUGRSUZ_G01964, EUGRSUZ_G01940, EUGRSUZ_G02500, EUGRSUZ_F04214, EUGRSUZ_E03613, EUGRSUZ_B00593, EUGRSUZ_A00379 -> Mixed, incl. Cytidine to uridine editing, and 6-phosphofructo-2-kinase activity
EUGRSUZ_H00611, EUGRSUZ_H03306, EUGRSUZ_G01964, EUGRSUZ_E03613, EUGRSUZ_B00593, EUGRSUZ_A00379 -> Cytidine to uridine editing, and E+ motif
EUGRSUZ_J02516, EUGRSUZ_G01798, EUGRSUZ_G01940, EUGRSUZ_G02500, EUGRSUZ_F04214 -> 6-phosphofructo-2-kinase activity, and Cytidine to uridine editing
EUGRSUZ_I02337, EUGRSUZ_H04538, EUGRSUZ_G03185, EUGRSUZ_B01597, EUGRSUZ_A02655 -> Respiratory supercomplex factor 2, mitochondrial, and J-protein Zuotin/DnaJC2
EUGRSUZ_J00763, EUGRSUZ_J00703, EUGRSUZ_G01793, EUGRSUZ_F01247, EUGRSUZ_F02990, EUGRSUZ_E01879, EUGRSUZ_E02100, EUGRSUZ_E02205, EUGRSUZ_E02297, EUGRSUZ_E02605, EUGRSUZ_D00581, EUGRSUZ_D02307, EUGRSUZ_A00839 -> Mixed, incl. TAP-like protein, and DYW domain
EUGRSUZ_E01879, EUGRSUZ_E02205, EUGRSUZ_E02297, EUGRSUZ_E02605, EUGRSUZ_D00581 -> DYW domain, and E+ motif
EUGRSUZ_K00895, EUGRSUZ_K01631, EUGRSUZ_G01514, EUGRSUZ_F01856, EUGRSUZ_E01896, EUGRSUZ_A01768 -> Mixed, incl. Drug-mediated inhibition of CDK4/CDK6 activity, and E3 ubiquitin-protein ligase BOI-like
EUGRSUZ_K03000, EUGRSUZ_J01889, EUGRSUZ_J03057, EUGRSUZ_I01083, EUGRSUZ_I02663, EUGRSUZ_E01210, EUGRSUZ_E01213, EUGRSUZ_E01214, EUGRSUZ_E03960, EUGRSUZ_C00149, EUGRSUZ_C02424, EUGRSUZ_B02282 -> Mixed, incl. Alternative oxidase, and Mitochondrial carrier UCP-like
EUGRSUZ_J01889, EUGRSUZ_E01210, EUGRSUZ_E01213, EUGRSUZ_E03960, EUGRSUZ_B02282 -> Alternative oxidase, and Mitochondrial carrier UCP-like
EUGRSUZ_K03000, EUGRSUZ_J03057, EUGRSUZ_I01083, EUGRSUZ_C00149, EUGRSUZ_C02424 -> Mitochondrial carrier UCP-like, and Receptor-like cytosolic serine/threonine-protein kinase RBK1/2/STUNTED
EUGRSUZ_K02416, A0A059BWS5, EUGRSUZ_D01795, EUGRSUZ_D02277, EUGRSUZ_A00652, EUGRSUZ_A02470, EUGRSUZ_A02683 -> Mixed, incl. Conserved mid region of cactin, and Type II CAAX prenyl endopeptidase Rce1-like
A0A059B9P5, EUGRSUZ_F00182, EUGRSUZ_F03214, EUGRSUZ_F04427, EUGRSUZ_A02899 -> Mixed, incl. F-box-like, and SCF-dependent proteasomal ubiquitin-dependent protein catabolic process
EUGRSUZ_I00845, EUGRSUZ_H01394, EUGRSUZ_D01520, EUGRSUZ_B01418, EUGRSUZ_A02012 -> BZW1/2, W2 domain, and Mitochondrial protein C2orf69
EUGRSUZ_L01491, EUGRSUZ_L01492, EUGRSUZ_K00863, EUGRSUZ_K02183, EUGRSUZ_K02673, EUGRSUZ_K02688, EUGRSUZ_K02696, EUGRSUZ_K02671, A0A059A6U0, EUGRSUZ_K02683, EUGRSUZ_J02110, EUGRSUZ_J02189, EUGRSUZ_J02204, EUGRSUZ_J03030, EUGRSUZ_I00021, EUGRSUZ_H01688, EUGRSUZ_H04592, EUGRSUZ_H04696, EUGRSUZ_H04587, EUGRSUZ_H04589, EUGRSUZ_H04596, EUGRSUZ_F01609, EUGRSUZ_F02751, EUGRSUZ_F02750, EUGRSUZ_F02749, EUGRSUZ_F03230, EUGRSUZ_F03671, EUGRSUZ_F04272, EUGRSUZ_F04270, EUGRSUZ_F04269, EUGRSUZ_F04268, EUGRSUZ_F04274, EUGRSUZ_C03403, EUGRSUZ_B00063, A0A059CY73, EUGRSUZ_B00066, EUGRSUZ_B02442, EUGRSUZ_A01469 -> Sugar transport, and Vesicle transport protein SFT2
A0A059A4Q2, A0A059A4X8, EUGRSUZ_K02432, EUGRSUZ_K03322, EUGRSUZ_J02171, EUGRSUZ_I02404, EUGRSUZ_F02228, EUGRSUZ_E00083, EUGRSUZ_E02072, EUGRSUZ_D01308, EUGRSUZ_C02303, EUGRSUZ_C02465, EUGRSUZ_C02288, EUGRSUZ_C02298, EUGRSUZ_C02302, EUGRSUZ_C02466, EUGRSUZ_C02301, EUGRSUZ_B01548, EUGRSUZ_B03735, EUGRSUZ_A00778 -> Mixed, incl. Maestro heat-like repeat-containing protein, and AAA-type ATPase, N-terminal domain
EUGRSUZ_L01491, EUGRSUZ_K00863, EUGRSUZ_K02183, EUGRSUZ_K02673, EUGRSUZ_K02688, EUGRSUZ_K02696, EUGRSUZ_K02671, A0A059A6U0, EUGRSUZ_K02683, EUGRSUZ_J02110, EUGRSUZ_J02189, EUGRSUZ_J02204, EUGRSUZ_J03030, EUGRSUZ_I00021, EUGRSUZ_H01688, EUGRSUZ_H04592, EUGRSUZ_H04696, EUGRSUZ_H04587, EUGRSUZ_H04589, EUGRSUZ_H04596, EUGRSUZ_F02751, EUGRSUZ_F03230, EUGRSUZ_F03671, EUGRSUZ_F04272, EUGRSUZ_F04270, EUGRSUZ_F04269, EUGRSUZ_F04274, EUGRSUZ_C03403, EUGRSUZ_B00063, A0A059CY73, EUGRSUZ_B00066, EUGRSUZ_B02442, EUGRSUZ_A01469 -> Sugar transport, and Vesicle transport protein SFT2
EUGRSUZ_K00863, EUGRSUZ_K02183, EUGRSUZ_K02673, EUGRSUZ_K02671, A0A059A6U0, EUGRSUZ_J02110, EUGRSUZ_J03030, EUGRSUZ_I00021, EUGRSUZ_H01688, EUGRSUZ_H04592, EUGRSUZ_H04696, EUGRSUZ_H04587, EUGRSUZ_H04589, EUGRSUZ_H04596, EUGRSUZ_F02751, EUGRSUZ_F03671, EUGRSUZ_F04272, EUGRSUZ_F04270, EUGRSUZ_F04269, EUGRSUZ_F04274, EUGRSUZ_C03403, EUGRSUZ_B00063, EUGRSUZ_B02442, EUGRSUZ_A01469 -> Sugar transport, and Vesicle transport protein SFT2
EUGRSUZ_K00863, EUGRSUZ_K02183, EUGRSUZ_K02673, EUGRSUZ_J02110, EUGRSUZ_J03030, EUGRSUZ_I00021, EUGRSUZ_H01688, EUGRSUZ_H04592, EUGRSUZ_H04696, EUGRSUZ_H04587, EUGRSUZ_H04589, EUGRSUZ_H04596, EUGRSUZ_F03671, EUGRSUZ_F04272, EUGRSUZ_F04274, EUGRSUZ_C03403, EUGRSUZ_B00063, EUGRSUZ_B02442, EUGRSUZ_A01469 -> Mixed, incl. Sucrose transport, and Vesicle transport protein SFT2
EUGRSUZ_K00863, EUGRSUZ_K02183, EUGRSUZ_J03030, EUGRSUZ_I00021, EUGRSUZ_H04592, EUGRSUZ_H04589, EUGRSUZ_H04596, EUGRSUZ_F04274, EUGRSUZ_B00063, EUGRSUZ_A01469 -> Vesicle transport protein SFT2, and Sucrose transport
